Carbon fixation in photosynthetic organisms in Photobacterium phosphoreum
Subsystem of Photobacterium_phosphoreum_S49_bc44_testmultiplegenomes (TheMEMOLab/SalmonMicrobialGenomeAtlas_SMGA), a genome-scale metabolic model of Photobacterium phosphoreum. It holds 3 reactions and 5 genes.
The model file names no subsystems; reactions are grouped by the subsystem or pathway that their identifiers have in BiGG, VMH, KEGG or MetaCyc, so a group may be only a fragment of its pathway.

1. D Fructose 6 phosphate D glyceraldehyde 3 phosphate glycolaldehyde transferase (R_rxn00785), EC 2.2.1.1
   D-Fructose 6-phosphate + Glyceraldehyde 3-phosphate <=> D-Erythrose 4-phosphate + D-Xylulose 5-phosphate  (cytosol)
   Genes: Photobacterium_phosphoreum_S49_bc44__testmultiplegenomes.RAST.CDS.4249 or Photobacterium_phosphoreum_S49_bc44__testmultiplegenomes.RAST.CDS.2415

2. Sedoheptulose 1 7 bisphosphate D glyceraldehyde 3 phosphate lyase (R_rxn01334), EC 4.1.2.-, 4.1.2.13
   Sedoheptulose 1,7-bisphosphate <=> Dihydroxyacetone phosphate + D-Erythrose 4-phosphate  (cytosol)
   Genes: Photobacterium_phosphoreum_S49_bc44__testmultiplegenomes.RAST.CDS.2429 or Photobacterium_phosphoreum_S49_bc44__testmultiplegenomes.RAST.CDS.372

3. ATP D ribulose 5 phosphate 1 phosphotransferase (R_rxn01111), EC 2.7.1.19
   ATP + D-Ribulose 5-phosphate => H+ + ADP + D-Ribulose 1,5-bisphosphate  (cytosol)
   Genes: Photobacterium_phosphoreum_S49_bc44__testmultiplegenomes.RAST.CDS.2181